EMBL GEMs Halanaerobium congolense WG6: Methionine Metabolism
Organism: Halanaerobium congolense WG6
13 reactions and 12 genes.
The model file names no subsystems; reactions are grouped by the subsystem or pathway that their identifiers have in BiGG, VMH, KEGG or MetaCyc, so a group may be only a fragment of its pathway.

- S-Adenosyl-L-homocysteine + H2O ⇌ Adenosine + L-Homocysteine in the cytosol. Adenosylhomocysteinase (EC 3.3.1.1), encoded by WP_089717390.1.
- 5-Methyltetrahydrofolate + L-Homocysteine → H+ + L-Methionine + 5,6,7,8-Tetrahydrofolate in the cytosol. Methionine synthase (EC 2.1.1.13), encoded by WP_089716848.1 or WP_089716867.1 or WP_089716923.1.
- ATP + H2O + L-Methionine → S-Adenosyl-L-methionine + Phosphate + Diphosphate in the cytosol. Methionine adenosyltransferase (EC 2.5.1.6), encoded by WP_089716504.1.
- H2O + L-Methionine → 2-Oxobutanoate + Ammonium + Methanethiol in the cytosol. Methionine g lyase (EC 4.4.1.11), encoded by megL or WP_089717526.1.
- Hydrogen peroxide + L-Methionine → H2O + L-Methionine Sulfoxide in the cytosol. Methionine oxidation (spontaneous), spontaneous (no gene).
- L-Methionine Sulfoxide + Reduced thioredoxin → H2O + L-Methionine + Oxidized thioredoxin in the cytosol. L-methionine-S-oxide reductase (EC 1.8.4.14), encoded by msrB.
- Hydrogen peroxide + L-Methionine → H2O + L-methionine-R-sulfoxide in the cytosol. Methionine oxidation 2 (spontaneous), spontaneous (no gene).
- L-methionine-R-sulfoxide + Reduced thioredoxin → H2O + L-Methionine + Oxidized thioredoxin in the cytosol. L-methionine-R-sulfoxide reductase (EC 1.8.4.14), encoded by msrB.
- Acetyl-CoA + L-Homoserine ⇌ Coenzyme A + O Acetyl L homoserine in the cytosol. Homoserine O trans acetylase (EC 2.3.1.31), no gene assigned.
- Hydrogen sulfide + O Acetyl L homoserine → Acetate + H+ + L-Homocysteine in the cytosol. O acetylhomoserine  thiol  lyase (EC 2.5.1.49), encoded by WP_073159750.1 or WP_089716796.1.
- L-Homoserine + Succinyl-CoA → Coenzyme A + O-Succinyl-L-homoserine in the cytosol. Homoserine O-succinyltransferase (EC 2.3.1.46), encoded by WP_073160046.1.
- L-Cysteine + O-Succinyl-L-homoserine → L-Cystathionine + H+ + Succinate in the cytosol. O-succinylhomoserine lyase (L-cysteine) (EC 2.5.1.48), encoded by WP_089716796.1.
- L-Cystathionine + H2O → L-Homocysteine + Ammonium + Pyruvate in the cytosol. Cystathionine b-lyase (EC 4.4.1.8), encoded by WP_089716613.1.

Genes: WP_089717390.1, WP_073159750.1, WP_089716796.1, WP_089716613.1, WP_073160046.1, WP_089716504.1, megL, WP_089717526.1, WP_089716848.1, WP_089716867.1, WP_089716923.1, msrB